A pathway in Sus scrofa.

Interactions (the order is not curated; it follows the arrows of the diagram):
1. SOCS3 inhibits JAK1
2. JAK1 leads to PTPN11
3. PTPN11 leads to GAB1 {P} (IL-6 stimulates the tyrosine phosphorylation of Gab1. Gab1 further forms a complex with SHP-2 and the p85 subunit of PI3 kinase in HepG2 cells.)
4. GAB1 {P} leads to PIK3R1
5. SHC1 leads to GRB2
6. GRB2 leads to PTPN11
7. GRB2 leads to VAV1 {P}
8. GRB2 leads to SOS1 {P}
9. GRB2 leads to GAB1 {P}
10. VAV1 {P} leads to RAC1 {GTP} (IL-6 stimulates the interaction of VAV1 with RAC1 in HepG2 cells.)
11. RAC1 {GTP} leads to MAP2K4 {P} (dashed line)
12. MAP2K4 {P} leads to PRKCD {P} (dashed line; IL-6 receptor stimulation induces the phosphorylation of MKK4 which mediates the phosphorylation of PKC delta in HepG2 cells.)
13. PRKCD {P} leads to STAT3 {P}
14. STAT3 {P} leads to STAT3 (IL-6 stimulation induces the phosphorylation of STAT3 at Ser 705 and subsequently its homodimerization in COS-7 cells and murine Ba/F3 cells.)
15. STAT3 leads to STAT3 (dashed line)
16. SOS1 {P} leads to MAP2K1 {P} (dashed line)
17. STAT1 {P} leads to STAT1 (IL-6 stimulation induces the phosphorylation and activation of STAT1 and STAT3 and its subsequent heterodimerisation in murine Ba/F3 cells)
18. STAT1 leads to STAT3
19. STAT1 leads to STAT1 (dashed line)
20. MAP2K2 {P} leads to MAPK1 {P} (dashed line)
21. PIK3R2 leads to AKT1 {P} (dashed line)
22. AKT1 {P} leads to BAD (dashed line)
23. AKT1 {P} leads to GSK3B (dashed line)
24. AKT1 {P} leads to RPS6KB1 (dashed line; IL-6 receptor stimulation induced the phosphorylation of p70S6K at Ser411, Thr421/Ser424, and Thr389 residues in AF-10 cells.)
25. MAP3K7 leads to STAT3
26. MAP3K7 leads to MAP3K7 (dashed line)
27. MAP3K7 leads to NLK
28. NLK leads to STAT3
29. STAT1 leads to STAT3 (dashed line)
30. STAT3 leads to NR2F6
31. HDAC1 leads to STAT3
32. JAK2 leads to (IL6, IL6R, IL6ST)
33. JAK2 leads to PTPN11
34. STAT1 leads to STAT regulated gene; expression (PRDM1, IRF1, BCL2L1, VIP, A2M, CRP (LOC396842), JUNB, TIMP1, IL6ST) (dashed line)

Genes and proteins (44): MAP2K1, IL6, STAT3, GRB2, MAPK3, STAT1, SOS1, MAP2K2, MAP2K4, PRKCD, GAB1, MAPK1, RPS6KB1, HCK, AKT1, PIK3R1, RAC1, GSK3B, SHC1, IL6R, VAV1, IL6ST, JAK1, PIK3R2, JAK2, SOCS3, BAD, TYK2, PTPN11, PRDM1, MAP3K7, IRF1, BCL2L1, CREBBP, VIP, A2M, LOC396842, JUNB, HDAC1, TIMP1, NLK, NCOA1, NR2F6, AGT

Pathway name: IL6 signaling
Organism: Sus scrofa. WikiPathways WP364.
This pathway was inferred from Homo sapiens pathway WP364.gpml (WP364_r142066) with a 98.0% conversion rate.
Classified as: interleukin-6 signaling pathway; Interleukin mediated signaling pathway

IL-6 is a pleiotropic cytokine with important role in immune regulation, hematopoiesis, inflammation and oncogenesis. IL-6-type cytokines exert their action via the signal transducer gp130 that associates with IL6R in a cooperative manner to form a hexameric signal transducing complex, capable of activating the down stream mediators of this signaling pathway. This mechanism of signal transduction is shared by other members of the IL-6 type cytokines like IL-11, leukaemia inhibitory factor, oncostatin M, ciliary neurotrophic factor and cardiotrophin-1 that use gp130 as a common subunit of the signal transducing complex. IL-6 stimulation leads to the activation of JAK/STAT pathway. Both STAT1 and STAT3 are phosphorylated and are able to form homo- and heterodimers after activation leading to their nuclear localization and subsequent regulation of transcription of respective target genes. SHP-2 is one of the ubiquitous tyrosine phosphatases and IL-6 stimulation leads to the SHP2-dependent activation of MAPKs, it also links the Grb2-SOS complex and Gab1 to gp130. Phosphorylated Gab1 acts as an adapter and is involved in the indirect association of SHP-2 and PI-3 kinase. Downstream activation of Vav1, Rac-1 and MAP2K4 is necessary for the IL-6-mediated STAT3 phosphorylation and transactivation to accomplish its effects. STAT3 is also phosphorylated by PKCD and it causes inhibition of STAT3 DNA binding and transcriptional activity. PTPN11 and SOCS3 exert inhibitory function and thus lead to down regulation of the signaling cascade.

Please access this pathway at NetSlim database.

If you use this pathway, please cite the following paper:
Kandasamy, K., Mohan, S. S., Raju, R., Keerthikumar, S., Kumar, G. S. S., Venugopal, A. K., Telikicherla, D., Navarro, J. D., Mathivanan, S., Pecquet, C., Gollapudi, S. K., Tattikota, S. G., Mohan, S., Padhukasahasram, H., Subbannayya, Y., Goel, R., Jacob, H. K. C., Zhong, J., Sekhar, R., Nanjappa, V., Balakrishnan, L., Subbaiah, R., Ramachandra, Y. L., Rahiman, B. A., Prasad, T. S. K., Lin, J., Houtman, J. C. D., Desiderio, S., Renauld, J., Constantinescu, S. N., Ohara, O., Hirano, T., Kubo, M., Singh, S., Khatri, P., Draghici, S., Bader, G. D., Sander, C., Leonard, W. J. and Pandey, A. (2010). NetPath: A public resource of curated signal transduction pathways.  Genome Biology . 11:R3.

Proteins on this pathway have targeted assays available via the CPTAC Assay Portal.

Diagram labels: Legend; Protein; mRNA; Enzyme complex; Protein - protein dissociation; Leads to through unknown mechanism; Negative regulation of gene expression; Auto catalysis; Demethylation; Palmitoylation; Proteolytic cleavage; Induced catalysis; Induced activation; Small molecule; Molecule; Translocation; Plasma membrane; Cytoplasm; Extracellular; Endosome; Endoplasmic reticulum; Golgi apparatus; Mitochondrion; Nucleus
Notes on components:
- GAB1 {P}: IL-6 stimulates the tyrosine phosphorylation of Gab1. Gab1 further forms a complex with SHP-2 and the p85 subunit of PI3 kinase in HepG2 cells.
References:
- Kandasamy K et al. (2010) NetPath: a public resource of curated signal transduction pathways. Genome Biol. PMID 20067622